Organism: Breznakiella homolactica RmG30, genome GCF_016616095.2 (Spirochaetota); 5 of 9 orthologous groups of one pathway present.

- UbiA, 4-hydroxybenzoate polyprenyltransferase (COG0382; EC 2.5.1.39): JFL75_RS16280 (WP_215627733.1, 292 aa)
  an all-trans-polyprenyl diphosphate + 4-hydroxybenzoate = a 4-hydroxy-3-(all-trans-polyprenyl)benzoate + diphosphate
- UbiD, 3-polyprenyl-4-hydroxybenzoate decarboxylase catalytic subunit (COG0043; EC 4.1.1.98): JFL75_RS16285 (WP_215627734.1, 484 aa)
  a 4-hydroxy-3-(all-trans-polyprenyl)benzoate + H(+) = a 2-(all-trans-polyprenyl)phenol + CO2
- UbiX, 3-polyprenyl-4-hydroxybenzoate decarboxylase partner subunit (COG0163; EC 2.5.1.129): JFL75_RS16275 (WP_215627732.1, 193 aa)
  dimethylallyl phosphate + FMNH2 = prenylated FMNH2 + phosphate
- AarF, Probable protein kinase of UbiI (COG0661): JFL75_RS18580 (WP_215628165.1, 561 aa)
- UbiG, 2-polyprenyl-6-hydroxyphenol methylase (COG2227; EC 2.1.1.222): JFL75_RS05405 (WP_215625667.1, 258 aa), JFL75_RS05655 (WP_215625715.1, 627 aa), JFL75_RS08385 (WP_215626233.1, 251 aa), JFL75_RS13425 (WP_215627183.1, 250 aa), JFL75_RS13990 (WP_215627294.1, 264 aa), JFL75_RS14620 (WP_215627417.1, 243 aa)
  a 3-(all-trans-polyprenyl)benzene-1,2-diol + S-adenosyl-L-methionine = a 2-methoxy-6-(all-trans-polyprenyl)phenol + S-adenosyl-L-homocysteine + H(+)
Not found in this genome: UbiC (COG3161), UbiH (COG0654), COQ7 (COG2941), COQ4 (COG5031)

Pathway or system: Ubiquinone biosynthesis.
